AMP biosynthesis via de novo pathway in Ligilactobacillus apodemi DSM 16634 = JCM 16172

Class: Purine metabolism. Proteins placed by automatic annotation (unreviewed entries).

Sub-pathway: AMP from IMP
Step 1 of 2: adenylosuccinate synthase (EC 6.3.4.4). Genes: purA (FC32_GL001601, A0A0R1U349)
  IMP + L-aspartate + GTP = N(6)-(1,2-dicarboxyethyl)-AMP + GDP + phosphate + 2 H(+) [RHEA:15753]
Step 2 of 2: adenylosuccinate lyase (EC 4.3.2.2). Genes: FC32_GL000821 (A0A0R1TQ49)
  N(6)-(1,2-dicarboxyethyl)-AMP = fumarate + AMP [RHEA:16853]
  (2S)-2-[5-amino-1-(5-phospho-beta-D-ribosyl)imidazole-4-carboxamido]succinate = 5-amino-1-(5-phospho-beta-D-ribosyl)imidazole-4-carboxamide + fumarate [RHEA:23920]
